EMBL GEMs Rufibacter roseus CCM 8621: Membrane Metabolism
Organism: Rufibacter roseus CCM 8621
10 reactions.
The model file names no subsystems; reactions are grouped by the subsystem or pathway that their identifiers have in BiGG, VMH, KEGG or MetaCyc, so a group may be only a fragment of its pathway.

- 3 H+ + (S)-Methylmalonyl-CoA + 2 NADPH + Arachidic acid -> CO2 + CoA + H2O + 2 NADP+ + Methyl behenic acid in the cytosol. FASm220, no gene assigned.
- 3 H+ + (S)-Methylmalonyl-CoA + 2 NADPH + Methyl behenic acid -> CO2 + CoA + H2O + 2 NADP+ + Dimethyl lignoceric acid in the cytosol. FASm240, no gene assigned.
- 3 H+ + (S)-Methylmalonyl-CoA + 2 NADPH + Dimethyl lignoceric acid -> CO2 + CoA + H2O + 2 NADP+ + Tri-methyl hexacosanoate in the cytosol. FASm260, no gene assigned.
- 3 H+ + (S)-Methylmalonyl-CoA + 2 NADPH + Tri-methyl hexacosanoate -> CO2 + CoA + H2O + 2 NADP+ + Tetra-methyl octacosanoate in the cytosol. FASm280, no gene assigned.
- 2 H+ + 2 Tetra-methyl octacosanoate + Phthiocerol A -> 2 H2O + Phthiocerol dimycocerosate A (Mtb) in the cytosol. PDIMAS, no gene assigned.
- 5 L Glutamyl L alanine -> L-Alanine + 5-Oxoproline in the cytosol. GGLUCT2, no gene assigned.
- 14 H+ + 2 Malonyl-CoA + 2 (S)-Methylmalonyl-CoA + 10 NADPH + Eicosanoyl-ACP (n-C20:0) -> 2 CO2 + 4 CoA + 5 H2O + 10 NADP+ + Phthiocerol precursor bound ACP in the cytosol. PREPTHS, no gene assigned.
- H2O + Phthiocerol precursor bound ACP -> Acyl carrier protein + H+ + Phthiocerol precursor in the cytosol. PREPHACPH, no gene assigned.
- H+ + Phthiocerol precursor -> CO2 + Phthiodolone in the cytosol. PHTHDLS, no gene assigned.
- S-Adenosyl-L-methionine + NADPH + Phthiodolone -> S-Adenosyl-L-homocysteine + NADP+ + Phthiocerol A in the cytosol. PHTHS, no gene assigned.